L-serine biosynthesis in Methanohalophilus portucalensis FDF-1

Class: Amino-acid biosynthesis. Proteins placed by automatic annotation (unreviewed entries).

Sub-pathway: L-serine from 3-phospho-D-glycerate
Step 1 of 3: phosphoglycerate dehydrogenase (EC 1.1.1.95). Genes: SAMN06264941_1067 (A0A1L9C356)
  (2R)-3-phosphoglycerate + NAD(+) = 3-phosphooxypyruvate + NADH + H(+) [RHEA:12641]

Not placed at a step:
Other members. Genes: SAMN06264941_0279 (A0A1L9C7L9)
